Streptomycin biosynthesis - Streptomyces auratus
KEGG pathway sauh00521
Organism: Streptomyces auratus (Prokaryotes > Bacteria > Actinomycetota > Streptomyces)
The steps and any description are KEGG's general ones. This genome's genes are matched to them by orthology.
Class: Metabolism > Biosynthesis of other secondary metabolites

dTDP-L-Rha biosynthesis, Glc-1P => dTDP-L-Rha (module M00793, partly present)
(1) D-Glucose 1-phosphate => dTDP-glucose. dTTP + D-Glucose 1-phosphate <=> Diphosphate + dTDP-glucose (R02328, EC 2.7.7.24). Catalysed by glucose-1-phosphate thymidylyltransferase: SU9_032915.
(2) dTDP-glucose => dTDP-4-oxo-6-deoxy-D-glucose. dTDP-glucose <=> dTDP-4-oxo-6-deoxy-D-glucose + H2O (R06513, EC 4.2.1.46). Catalysed by dTDP-glucose 4,6-dehydratase: rfbB (SU9_032920).
(3) dTDP-4-oxo-6-deoxy-D-glucose => dTDP-4-dehydro-beta-L-rhamnose. Reaction R06514. No gene is listed for this step.
(4) dTDP-4-dehydro-beta-L-rhamnose => dTDP-L-rhamnose. dTDP-L-rhamnose + NADP+ <=> dTDP-4-dehydro-beta-L-rhamnose + NADPH + H+ (R02777, EC 1.1.1.133). Catalysed by dTDP-4-dehydrorhamnose reductase: SU9_004760.

Further reactions
- D-Glucose 6-phosphate <=> 1D-myo-Inositol 3-phosphate (R07324, EC 5.5.1.4). Catalysed by myo-inositol-1-phosphate synthase: SU9_017315.
- 1D-myo-Inositol 3-phosphate => myo-Inositol. 1D-myo-Inositol 3-phosphate + H2O <=> myo-Inositol + Orthophosphate (R01187, EC 3.1.3.25). Catalysed by myo-inositol-1(or 4)-monophosphatase: SU9_004265, SU9_006480, SU9_021745, SU9_026320.
- myo-Inositol => 2,4,6/3,5-Pentahydroxycyclohexanone. myo-Inositol + NAD+ <=> 2,4,6/3,5-Pentahydroxycyclohexanone + NADH + H+ (R01183, EC 1.1.1.18). Catalysed by myo-inositol 2-dehydrogenase / D-chiro-inositol 1-dehydrogenase: SU9_011625, SU9_011650.
- D-Glucose => D-Glucose 6-phosphate. ATP + D-Glucose <=> ADP + D-Glucose 6-phosphate (R00299, EC 2.7.1.2). Catalysed by glucokinase: SU9_004560, SU9_004725, SU9_008530, SU9_020085, SU9_028375.
